Pathway: Lipopolysaccharide biosynthesis - Vreelandella sp. SM1641
KEGG pathway vrs00540
Organism: Vreelandella sp. SM1641 (Prokaryotes > Bacteria > other Gammaproteobacteria > Vreelandella)
The steps and any description are KEGG's general ones. This genome's genes are matched to them by orthology.
Class: Metabolism > Glycan biosynthesis and metabolism

[KDO2-lipid A biosynthesis, Raetz pathway, LpxL-LpxM type (module M00060, partly present)]
(1) UDP-N-acetyl-alpha-D-glucosamine => UDP-3-O-(3-hydroxytetradecanoyl)-N-acetylglucosamine. (3R)-3-Hydroxytetradecanoyl-[acyl-carrier protein] + UDP-N-acetyl-alpha-D-glucosamine <=> Acyl-carrier protein + UDP-3-O-(3-hydroxytetradecanoyl)-N-acetylglucosamine (R04567, EC 2.3.1.129). Catalysed by UDP-N-acetylglucosamine acyltransferase: lpxA (V8F66_02515).
(2) UDP-3-O-(3-hydroxytetradecanoyl)-N-acetylglucosamine => UDP-3-O-(3-hydroxytetradecanoyl)-D-glucosamine. UDP-3-O-(3-hydroxytetradecanoyl)-N-acetylglucosamine + H2O <=> UDP-3-O-(3-hydroxytetradecanoyl)-D-glucosamine + Acetate (R04587, EC 3.5.1.108). Catalysed by UDP-3-O-[3-hydroxymyristoyl] N-acetylglucosamine deacetylase: lpxC (V8F66_08480).
(3) UDP-3-O-(3-hydroxytetradecanoyl)-D-glucosamine => UDP-2,3-bis(3-hydroxytetradecanoyl)glucosamine. UDP-3-O-(3-hydroxytetradecanoyl)-D-glucosamine + (3R)-3-Hydroxytetradecanoyl-[acyl-carrier protein] <=> UDP-2,3-bis(3-hydroxytetradecanoyl)glucosamine + Acyl-carrier protein (R04550, EC 2.3.1.191). Catalysed by UDP-3-O-[3-hydroxymyristoyl] glucosamine N-acyltransferase: lpxD (V8F66_02505).
(4) UDP-2,3-bis(3-hydroxytetradecanoyl)glucosamine => Lipid X. UDP-2,3-bis(3-hydroxytetradecanoyl)glucosamine + H2O <=> UMP + Lipid X (R04549, EC 3.6.1.54). Catalysed by UDP-2,3-diacylglucosamine hydrolase: V8F66_11370.
(5) UDP-2,3-bis(3-hydroxytetradecanoyl)glucosamine + Lipid X => Lipid A disaccharide. UDP-2,3-bis(3-hydroxytetradecanoyl)glucosamine + Lipid X <=> UDP + Lipid A disaccharide (R04606, EC 2.4.1.182). Catalysed by lipid-A-disaccharide synthase: lpxB (V8F66_02520).
(6) Lipid A disaccharide => 2,3,2'3'-Tetrakis(3-hydroxytetradecanoyl)-D-glucosaminyl-1,6-beta-D-glucosamine 1,4'-bisphosphate. ATP + Lipid A disaccharide <=> ADP + 2,3,2'3'-Tetrakis(3-hydroxytetradecanoyl)-D-glucosaminyl-1,6-beta-D-glucosamine 1,4'-bisphosphate (R04657, EC 2.7.1.130). Catalysed by tetraacyldisaccharide 4'-kinase: lpxK (V8F66_08545).
(7) 2,3,2'3'-Tetrakis(3-hydroxytetradecanoyl)-D-glucosaminyl-1,6-beta-D-glucosamine 1,4'-bisphosphate => 3-Deoxy-D-manno-octulosonyl-lipid IV(A). 2,3,2'3'-Tetrakis(3-hydroxytetradecanoyl)-D-glucosaminyl-1,6-beta-D-glucosamine 1,4'-bisphosphate + CMP-3-deoxy-D-manno-octulosonate <=> 3-Deoxy-D-manno-octulosonyl-lipid IV(A) + CMP (R04658, EC 2.4.99.12). Catalysed by 3-deoxy-D-manno-octulosonic-acid transferase: waaA (V8F66_00105).
(8) 3-Deoxy-D-manno-octulosonyl-lipid IV(A) => KDO2-lipid IVA. 3-Deoxy-D-manno-octulosonyl-lipid IV(A) + CMP-3-deoxy-D-manno-octulosonate <=> KDO2-lipid IVA + CMP (R05074, EC 2.4.99.13). Catalysed by 3-deoxy-D-manno-octulosonic-acid transferase: waaA.
(9) KDO2-lipid IVA => Lauroyl-KDO2-lipid IV(A). Dodecanoyl-[acyl-carrier protein] + KDO2-lipid IVA <=> Lauroyl-KDO2-lipid IV(A) + Acyl-carrier protein (R05146, EC 2.3.1.241). Catalysed by Kdo2-lipid IVA lauroyltransferase/acyltransferase: V8F66_05500, lpxL (V8F66_15770).
(10) Lauroyl-KDO2-lipid IV(A) => KDO2-lipid A. Reaction R05075. No gene is listed for this step.

[Further reactions]
1-Dephospho-KDO2-lipid A => 1-PEtN-KDO2-lipid A. Phosphatidylethanolamine + 1-Dephospho-KDO2-lipid A <=> Diacylglycerol + 1-PEtN-KDO2-lipid A (R12202, EC 2.7.8.43). Catalysed by lipid A ethanolaminephosphotransferase: V8F66_09535.
4'-Dephosphorylated 1-PEtN-KDO-lipid A => H. pylori KDO-lipid A. 4'-Dephosphorylated 1-PEtN-KDO-lipid A + H2O <=> H. pylori KDO-lipid A + (R)-3-(Tetradecanoyloxy)hexadecanoic acid (R12204, EC 3.1.1.-). Catalysed by lipid A 3-O-deacylase: V8F66_05560.
3-Deoxy-D-manno-octulosonyl-lipid IV(A) => 4-O-Phospho-alpha-Kdo-(2->6)-lipid IVA. 3-Deoxy-D-manno-octulosonyl-lipid IV(A) + ATP <=> 4-O-Phospho-alpha-Kdo-(2->6)-lipid IVA + ADP (R09767, EC 2.7.1.166). Catalysed by 3-deoxy-D-manno-octulosonic acid kinase: V8F66_00090.
KDO2-lipid A => KDO2-lipid A 1-(2-aminoethyl diphosphate). Phosphatidylethanolamine + KDO2-lipid A <=> Diacylglycerol + KDO2-lipid A 1-(2-aminoethyl diphosphate) (R11555, EC 2.7.8.43). Catalysed by lipid A ethanolaminephosphotransferase: V8F66_09535.
KDO2-lipid A 1-(2-aminoethyl diphosphate) => KDO2-lipid A 1,4'-bis(2-aminoethyl diphosphate). Phosphatidylethanolamine + KDO2-lipid A 1-(2-aminoethyl diphosphate) <=> Diacylglycerol + KDO2-lipid A 1,4'-bis(2-aminoethyl diphosphate) (R11557, EC 2.7.8.43). Catalysed by lipid A ethanolaminephosphotransferase: V8F66_09535.
KDO2-lipid A => 3'-O-Deacylated KDO2-lipid A. KDO2-lipid A + H2O <=> 3'-O-Deacylated KDO2-lipid A + (R)-3-(Tetradecanoyloxy)tetradecanoic acid (R12196, EC 3.1.1.-). Catalysed by lipid A 3-O-deacylase: V8F66_05560.
Octadecanoyl-[acyl-carrier protein] + H. pylori KDO2-lipid IVA <=> Stearoyl-KDO2-lipid IVA + Acyl-carrier protein (R12193, EC 2.3.1.-). Catalysed by Kdo2-lipid IVA lauroyltransferase/acyltransferase: V8F66_05500, lpxL.
3-Deoxy-D-manno-octulosonyl-lipid IV(A) + CMP-3-deoxy-D-manno-octulosonate <=> Di[3-deoxy-D-manno-octulosonyl]-lipid IV(A) + CMP (R06285, EC 2.4.99.13). Catalysed by 3-deoxy-D-manno-octulosonic-acid transferase: waaA.

[Other genes on the map]
waaF (V8F66_00045): (GenBank) lipopolysaccharide heptosyltransferase II [K02843; EC 2.4.99.24]
V8F66_09555: glycosyltransferase family 9 protein [K02849; EC 2.4.99.25]
